Glycerol degradation via glycerol kinase pathway in Nonomuraea endophytica

Class: Polyol metabolism. Proteins placed by automatic annotation (unreviewed entries).

Sub-pathway: sn-glycerol 3-phosphate from glycerol
Step 1 of 1: glycerol kinase (EC 2.7.1.30). Genes: glpK (HNR40_004255, A0A7W8A4C0)
  glycerol + ATP = sn-glycerol 3-phosphate + ADP + H(+) [RHEA:21644]
